Pathway: One carbon pool by folate - Berryella wangjianweii
KEGG pathway bwa00670
Organism: Berryella wangjianweii (Prokaryotes > Bacteria > Actinomycetota > Berryella)
The steps and any description are KEGG's general ones. This genome's genes are matched to them by orthology.
Class: Metabolism > Metabolism of cofactors and vitamins

[C1-unit interconversion, prokaryotes (module M00140, complete in this genome)]
1. Tetrahydrofolate <=> 5,10-Methylenetetrahydrofolate. 5,10-Methylenetetrahydrofolate + Glycine + H2O <=> Tetrahydrofolate + L-Serine (R00945, EC 2.1.2.1). Catalysed by glycine hydroxymethyltransferase: HLV38_04305.
2. 5,10-Methylenetetrahydrofolate <=> 5,10-Methenyltetrahydrofolate. 5,10-Methylenetetrahydrofolate + NADP+ <=> 5,10-Methenyltetrahydrofolate + NADPH (R01220, EC 1.5.1.5). Catalysed by methylenetetrahydrofolate dehydrogenase (NADP+) / methenyltetrahydrofolate cyclohydrolase: HLV38_02820.
3. 5,10-Methenyltetrahydrofolate <=> 10-Formyltetrahydrofolate. 5,10-Methenyltetrahydrofolate + H2O <=> 10-Formyltetrahydrofolate + H+ (R01655, EC 3.5.4.9). Catalysed by methylenetetrahydrofolate dehydrogenase (NADP+) / methenyltetrahydrofolate cyclohydrolase: HLV38_02820; methenyltetrahydrofolate cyclohydrolase: HLV38_02815.
4. 10-Formyltetrahydrofolate <=> Tetrahydrofolate. Tetrahydrofolate + Formate + ATP <=> ADP + Orthophosphate + 10-Formyltetrahydrofolate (R00943, EC 6.3.4.3). Catalysed by formate--tetrahydrofolate ligase: HLV38_02810.

[Further reactions]
5-Methyltetrahydrofolate <=> Tetrahydrofolate. 5-Methyltetrahydrofolate + L-Homocysteine <=> Tetrahydrofolate + L-Methionine (R00946, EC 2.1.1.13). Catalysed by 5-methyltetrahydrofolate--homocysteine methyltransferase: HLV38_02400.
5,10-Methylenetetrahydrofolate <=> Dihydrofolate. dUMP + 5,10-Methylenetetrahydrofolate <=> Dihydrofolate + dTMP (R02101, EC 2.1.1.45). Catalysed by thymidylate synthase: thyA (HLV38_06305).
Dihydrofolate <=> Tetrahydrofolate. Tetrahydrofolate + NAD+ <=> Dihydrofolate + NADH + H+ (R00936, EC 1.5.1.3). Catalysed by dihydrofolate reductase: HLV38_06310.
Dihydrofolate <=> Tetrahydrofolate. Tetrahydrofolate + NADP+ <=> Dihydrofolate + NADPH + H+ (R00939, EC 1.5.1.3). Catalysed by dihydrofolate reductase: HLV38_06310.
5,10-Methylenetetrahydrofolate => 5-Methyltetrahydrofolate. 5-Methyltetrahydrofolate + NAD+ <=> 5,10-Methylenetetrahydrofolate + NADH + H+ (R07168, EC 1.5.1.54). Catalysed by methylenetetrahydrofolate reductase (NADH): HLV38_02390.
5,10-Methenyltetrahydrofolate => Tetrahydrofolate. 5'-Phosphoribosylglycinamide + 5,10-Methenyltetrahydrofolate + H2O <=> 5'-Phosphoribosyl-N-formylglycinamide + Tetrahydrofolate (R04326, EC 2.1.2.2). Catalysed by phosphoribosylglycinamide formyltransferase 1: HLV38_02695.
10-Formyltetrahydrofolate => Tetrahydrofolate. L-Methionyl-tRNA + 10-Formyltetrahydrofolate <=> Tetrahydrofolate + N-Formylmethionyl-tRNA (R03940, EC 2.1.2.9). Catalysed by methionyl-tRNA formyltransferase: HLV38_01940.
10-Formyltetrahydrofolate <=> Tetrahydrofolate. 10-Formyltetrahydrofolate + 5'-Phosphoribosylglycinamide <=> Tetrahydrofolate + 5'-Phosphoribosyl-N-formylglycinamide (R04325, EC 2.1.2.2). Catalysed by phosphoribosylglycinamide formyltransferase 1: HLV38_02695.
10-Formyltetrahydrofolate <=> Tetrahydrofolate. 10-Formyltetrahydrofolate + 1-(5'-Phosphoribosyl)-5-amino-4-imidazolecarboxamide <=> Tetrahydrofolate + 1-(5'-Phosphoribosyl)-5-formamido-4-imidazolecarboxamide (R04560, EC 2.1.2.3). Catalysed by phosphoribosylaminoimidazolecarboxamide formyltransferase / IMP cyclohydrolase: purH (HLV38_02685).
Folate => Tetrahydrofolate. Tetrahydrofolate + 2 NAD+ <=> Folate + 2 NADH + 2 H+ (R00937, EC 1.5.1.3). Catalysed by dihydrofolate reductase: HLV38_06310.
Folate => Tetrahydrofolate. Tetrahydrofolate + 2 NADP+ <=> Folate + 2 NADPH + 2 H+ (R00940, EC 1.5.1.3). Catalysed by dihydrofolate reductase: HLV38_06310.
Folate <=> Dihydrofolate. Dihydrofolate + NAD+ <=> Folate + NADH + H+ (R02235, EC 1.5.1.3). Catalysed by dihydrofolate reductase: HLV38_06310.
Folate <=> Dihydrofolate. Dihydrofolate + NADP+ <=> Folate + NADPH + H+ (R02236, EC 1.5.1.3). Catalysed by dihydrofolate reductase: HLV38_06310.

[Modules complete in this genome]
C1-unit interconversion, prokaryotes (M00140)
